L-arginine degradation via ADI pathway in Herbidospora galbida

Class: Amino-acid degradation. Proteins placed by automatic annotation (unreviewed entries).

Sub-pathway: carbamoyl phosphate from L-arginine
Step 1 of 2: arginine deiminase (EC 3.5.3.6). Genes: arcA (FDA94_28230, A0A4U3MB52)
  L-arginine + H2O = L-citrulline + NH4(+) [RHEA:19597]
